# RNA processing > RNA modification > tRNA maturation > tRNA methylation > TRM8-TRM82 tRNA guanine-methyltransferase complex > component TRM82

Organism: Solanum lycopersicum
Source: MapMan bin assignment (MapMan store resource 539)

Genes assigned to this bin (1):
- LOC101249926 (uncharacterized LOC101249926)

Identifier: 16.2.4.12.3.2
Parent bin: RNA processing > RNA modification > tRNA maturation > tRNA methylation > TRM8-TRM82 tRNA guanine-methyltransferase complex
